AMP biosynthesis via de novo pathway in Propionibacterium australiense

Class: Purine metabolism. Proteins placed by automatic annotation (unreviewed entries).

Sub-pathway: AMP from IMP
Step 1 of 2: adenylosuccinate synthase (EC 6.3.4.4). Genes: purA (PROPAUS_1361, A0A383S7A7)
  IMP + L-aspartate + GTP = N(6)-(1,2-dicarboxyethyl)-AMP + GDP + phosphate + 2 H(+) [RHEA:15753]
Step 2 of 2: adenylosuccinate lyase (EC 4.3.2.2). Genes: PROPAUS_1364 (A0A383S618)
  (2S)-2-[5-amino-1-(5-phospho-beta-D-ribosyl)imidazole-4-carboxamido]succinate = 5-amino-1-(5-phospho-beta-D-ribosyl)imidazole-4-carboxamide + fumarate [RHEA:23920]
  N(6)-(1,2-dicarboxyethyl)-AMP = fumarate + AMP [RHEA:16853]
